Organism: Candidatus Nitronauta litoralis, genome GCA_015698285.1 (Other_Bacteria); 4 of 7 orthologous groups of one pathway present.

- PncA, Ureidoacrylate amidohydrolase (COG1335; EC 3.5.1.110): G3M70_04670 (QPJ61219.1, 182 aa), G3M70_08455 (QPJ61902.1, 230 aa)
- RidA, Enamine deaminase RidA (COG0251; EC 3.5.99.10): G3M70_15725 (QPJ63243.1, 127 aa)
- NfnB, Malonic semialdehyde reductase (COG0778; EC 1.1.1.298): G3M70_01920 (QPJ60710.1, 270 aa), G3M70_14595 (QPJ63036.1, 424 aa), G3M70_17900 (QPJ63640.1, 201 aa)
- RutF, NADH-flavin reductase (COG1853; EC 1.5.1.42): G3M70_01480 (QPJ60626.1, 158 aa), G3M70_06845 (QPJ61617.1, 214 aa)
Not found in this genome: SsuD (COG2141), YdfG (COG4221), UraA (COG2233)

Pathway or system: Pyrimidine degradation.
